# Fatty acid degradation - Oceanisphaera avium
KEGG pathway ocm00071
Organism: Oceanisphaera avium (Prokaryotes > Bacteria > other Gammaproteobacteria > Oceanisphaera)
Projected from a reference pathway through KEGG orthologs, so not all of it need apply to this organism.
Class: Metabolism > Lipid metabolism

[beta-Oxidation (module M00087, complete in this genome)]
(1) Palmitoyl-CoA => trans-Hexadec-2-enoyl-CoA. Palmitoyl-CoA + FAD <=> trans-Hexadec-2-enoyl-CoA + FADH2 (R01279, EC 1.3.99.-). Catalysed by acyl-CoA dehydrogenase: CBP12_02295.
(2) trans-Hexadec-2-enoyl-CoA <=> (S)-3-Hydroxyhexadecanoyl-CoA. (S)-3-Hydroxyhexadecanoyl-CoA <=> trans-Hexadec-2-enoyl-CoA + H2O (R04738, EC 4.2.1.17). Catalysed by 3-hydroxyacyl-CoA dehydrogenase / enoyl-CoA hydratase / 3-hydroxybutyryl-CoA epimerase: CBP12_02425; 3-hydroxyacyl-CoA dehydrogenase / enoyl-CoA hydratase / 3-hydroxybutyryl-CoA epimerase / enoyl-CoA isomerase: CBP12_10545.
(3) (S)-3-Hydroxyhexadecanoyl-CoA <=> 3-Oxopalmitoyl-CoA. (S)-3-Hydroxyhexadecanoyl-CoA + NAD+ <=> 3-Oxopalmitoyl-CoA + NADH + H+ (R04737, EC 1.1.1.35). Catalysed by 3-hydroxyacyl-CoA dehydrogenase / enoyl-CoA hydratase / 3-hydroxybutyryl-CoA epimerase: CBP12_02425; 3-hydroxyacyl-CoA dehydrogenase / enoyl-CoA hydratase / 3-hydroxybutyryl-CoA epimerase / enoyl-CoA isomerase: CBP12_10545.
(4) 3-Oxopalmitoyl-CoA <=> Tetradecanoyl-CoA + Acetyl-CoA. Tetradecanoyl-CoA + Acetyl-CoA <=> CoA + 3-Oxopalmitoyl-CoA (R03991, EC 2.3.1.16). Catalysed by acetyl-CoA acyltransferase: CBP12_10540, CBP12_02420.
(5) Tetradecanoyl-CoA => trans-Tetradec-2-enoyl-CoA. Tetradecanoyl-CoA + FAD <=> trans-Tetradec-2-enoyl-CoA + FADH2 (R03990, EC 1.3.99.-). Catalysed by acyl-CoA dehydrogenase: CBP12_02295.
(6) trans-Tetradec-2-enoyl-CoA <=> (S)-3-Hydroxytetradecanoyl-CoA. (S)-3-Hydroxytetradecanoyl-CoA <=> trans-Tetradec-2-enoyl-CoA + H2O (R04740, EC 4.2.1.17). Catalysed by 3-hydroxyacyl-CoA dehydrogenase / enoyl-CoA hydratase / 3-hydroxybutyryl-CoA epimerase: CBP12_02425; 3-hydroxyacyl-CoA dehydrogenase / enoyl-CoA hydratase / 3-hydroxybutyryl-CoA epimerase / enoyl-CoA isomerase: CBP12_10545.
(7) (S)-3-Hydroxytetradecanoyl-CoA <=> 3-Oxotetradecanoyl-CoA. (S)-3-Hydroxytetradecanoyl-CoA + NAD+ <=> 3-Oxotetradecanoyl-CoA + NADH (R04739, EC 1.1.1.35). Catalysed by 3-hydroxyacyl-CoA dehydrogenase / enoyl-CoA hydratase / 3-hydroxybutyryl-CoA epimerase: CBP12_02425; 3-hydroxyacyl-CoA dehydrogenase / enoyl-CoA hydratase / 3-hydroxybutyryl-CoA epimerase / enoyl-CoA isomerase: CBP12_10545.
(8) 3-Oxotetradecanoyl-CoA <=> Lauroyl-CoA + Acetyl-CoA. Lauroyl-CoA + Acetyl-CoA <=> CoA + 3-Oxotetradecanoyl-CoA (R03858, EC 2.3.1.16). Catalysed by acetyl-CoA acyltransferase: CBP12_10540, CBP12_02420.
(9) Lauroyl-CoA => 2-trans-Dodecenoyl-CoA. Lauroyl-CoA + FAD <=> 2-trans-Dodecenoyl-CoA + FADH2 (R03857, EC 1.3.99.-). Catalysed by acyl-CoA dehydrogenase: CBP12_02295.
(10) 2-trans-Dodecenoyl-CoA <=> (S)-3-Hydroxydodecanoyl-CoA. (S)-3-Hydroxydodecanoyl-CoA <=> 2-trans-Dodecenoyl-CoA + H2O (R04170, EC 4.2.1.17). Catalysed by 3-hydroxyacyl-CoA dehydrogenase / enoyl-CoA hydratase / 3-hydroxybutyryl-CoA epimerase: CBP12_02425; 3-hydroxyacyl-CoA dehydrogenase / enoyl-CoA hydratase / 3-hydroxybutyryl-CoA epimerase / enoyl-CoA isomerase: CBP12_10545.
(11) (S)-3-Hydroxydodecanoyl-CoA <=> 3-Oxododecanoyl-CoA. (S)-3-Hydroxydodecanoyl-CoA + NAD+ <=> 3-Oxododecanoyl-CoA + NADH + H+ (R04741, EC 1.1.1.35). Catalysed by 3-hydroxyacyl-CoA dehydrogenase / enoyl-CoA hydratase / 3-hydroxybutyryl-CoA epimerase: CBP12_02425; 3-hydroxyacyl-CoA dehydrogenase / enoyl-CoA hydratase / 3-hydroxybutyryl-CoA epimerase / enoyl-CoA isomerase: CBP12_10545.
(12) 3-Oxododecanoyl-CoA <=> Decanoyl-CoA + Acetyl-CoA. Decanoyl-CoA + Acetyl-CoA <=> CoA + 3-Oxododecanoyl-CoA (R04742, EC 2.3.1.16). Catalysed by acetyl-CoA acyltransferase: CBP12_10540, CBP12_02420.
(13) Decanoyl-CoA => trans-Dec-2-enoyl-CoA. Decanoyl-CoA + FAD <=> trans-Dec-2-enoyl-CoA + FADH2 (R04754, EC 1.3.99.-). Catalysed by acyl-CoA dehydrogenase: CBP12_02295.
(14) trans-Dec-2-enoyl-CoA <=> (S)-Hydroxydecanoyl-CoA. (S)-Hydroxydecanoyl-CoA <=> trans-Dec-2-enoyl-CoA + H2O (R04744, EC 4.2.1.17). Catalysed by 3-hydroxyacyl-CoA dehydrogenase / enoyl-CoA hydratase / 3-hydroxybutyryl-CoA epimerase: CBP12_02425; 3-hydroxyacyl-CoA dehydrogenase / enoyl-CoA hydratase / 3-hydroxybutyryl-CoA epimerase / enoyl-CoA isomerase: CBP12_10545.
(15) (S)-Hydroxydecanoyl-CoA <=> 3-Oxodecanoyl-CoA. Reaction R04743. No gene is listed for this step.
(16) 3-Oxodecanoyl-CoA <=> Octanoyl-CoA + Acetyl-CoA. Octanoyl-CoA + Acetyl-CoA <=> CoA + 3-Oxodecanoyl-CoA (R03778, EC 2.3.1.16). Catalysed by acetyl-CoA acyltransferase: CBP12_10540, CBP12_02420.
(17) Octanoyl-CoA => trans-Oct-2-enoyl-CoA. Octanoyl-CoA + FAD <=> trans-Oct-2-enoyl-CoA + FADH2 (R03777, EC 1.3.99.-). Catalysed by acyl-CoA dehydrogenase: CBP12_02295.
(18) trans-Oct-2-enoyl-CoA <=> (S)-3-Hydroxyoctanoyl-CoA. (S)-3-Hydroxyoctanoyl-CoA <=> trans-Oct-2-enoyl-CoA + H2O (R04746, EC 4.2.1.17). Catalysed by 3-hydroxyacyl-CoA dehydrogenase / enoyl-CoA hydratase / 3-hydroxybutyryl-CoA epimerase: CBP12_02425; 3-hydroxyacyl-CoA dehydrogenase / enoyl-CoA hydratase / 3-hydroxybutyryl-CoA epimerase / enoyl-CoA isomerase: CBP12_10545.
(19) (S)-3-Hydroxyoctanoyl-CoA <=> 3-Oxooctanoyl-CoA. (S)-3-Hydroxyoctanoyl-CoA + NAD+ <=> 3-Oxooctanoyl-CoA + NADH + H+ (R04745, EC 1.1.1.35). Catalysed by 3-hydroxyacyl-CoA dehydrogenase / enoyl-CoA hydratase / 3-hydroxybutyryl-CoA epimerase: CBP12_02425; 3-hydroxyacyl-CoA dehydrogenase / enoyl-CoA hydratase / 3-hydroxybutyryl-CoA epimerase / enoyl-CoA isomerase: CBP12_10545.
(20) 3-Oxooctanoyl-CoA <=> Hexanoyl-CoA + Acetyl-CoA. Hexanoyl-CoA + Acetyl-CoA <=> CoA + 3-Oxooctanoyl-CoA (R04747, EC 2.3.1.16). Catalysed by acetyl-CoA acyltransferase: CBP12_10540, CBP12_02420.
(21) Hexanoyl-CoA => trans-Hex-2-enoyl-CoA. Hexanoyl-CoA + FAD <=> trans-Hex-2-enoyl-CoA + FADH2 (R04751, EC 1.3.99.-). Catalysed by acyl-CoA dehydrogenase: CBP12_02295.
(22) trans-Hex-2-enoyl-CoA <=> (S)-Hydroxyhexanoyl-CoA. (S)-Hydroxyhexanoyl-CoA <=> trans-Hex-2-enoyl-CoA + H2O (R04749, EC 4.2.1.17). Catalysed by 3-hydroxyacyl-CoA dehydrogenase / enoyl-CoA hydratase / 3-hydroxybutyryl-CoA epimerase: CBP12_02425; 3-hydroxyacyl-CoA dehydrogenase / enoyl-CoA hydratase / 3-hydroxybutyryl-CoA epimerase / enoyl-CoA isomerase: CBP12_10545.
(23) (S)-Hydroxyhexanoyl-CoA <=> 3-Oxohexanoyl-CoA. (S)-Hydroxyhexanoyl-CoA + NAD+ <=> 3-Oxohexanoyl-CoA + NADH + H+ (R04748, EC 1.1.1.35). Catalysed by 3-hydroxyacyl-CoA dehydrogenase / enoyl-CoA hydratase / 3-hydroxybutyryl-CoA epimerase: CBP12_02425; 3-hydroxyacyl-CoA dehydrogenase / enoyl-CoA hydratase / 3-hydroxybutyryl-CoA epimerase / enoyl-CoA isomerase: CBP12_10545.
(24) 3-Oxohexanoyl-CoA <=> Butanoyl-CoA + Acetyl-CoA. Acetyl-CoA + Butanoyl-CoA <=> CoA + 3-Oxohexanoyl-CoA (R01177, EC 2.3.1.16, 2.3.1.9). Catalysed by acetyl-CoA C-acetyltransferase: CBP12_01925; acetyl-CoA acyltransferase: CBP12_10540, CBP12_02420.
(25) Butanoyl-CoA => Crotonoyl-CoA. Butanoyl-CoA + FAD <=> FADH2 + Crotonoyl-CoA (R01175, EC 1.3.99.-). Catalysed by acyl-CoA dehydrogenase: CBP12_02295.
(26) Crotonoyl-CoA <=> (S)-3-Hydroxybutanoyl-CoA. (S)-3-Hydroxybutanoyl-CoA <=> Crotonoyl-CoA + H2O (R03026, EC 4.2.1.17). Catalysed by 3-hydroxyacyl-CoA dehydrogenase / enoyl-CoA hydratase / 3-hydroxybutyryl-CoA epimerase: CBP12_02425; 3-hydroxyacyl-CoA dehydrogenase / enoyl-CoA hydratase / 3-hydroxybutyryl-CoA epimerase / enoyl-CoA isomerase: CBP12_10545.
(27) (S)-3-Hydroxybutanoyl-CoA <=> Acetoacetyl-CoA. (S)-3-Hydroxybutanoyl-CoA + NAD+ <=> Acetoacetyl-CoA + NADH + H+ (R01975, EC 1.1.1.35). Catalysed by 3-hydroxyacyl-CoA dehydrogenase / enoyl-CoA hydratase / 3-hydroxybutyryl-CoA epimerase: CBP12_02425; 3-hydroxyacyl-CoA dehydrogenase / enoyl-CoA hydratase / 3-hydroxybutyryl-CoA epimerase / enoyl-CoA isomerase: CBP12_10545.
(28) Acetoacetyl-CoA <=> Acetyl-CoA. 2 Acetyl-CoA <=> CoA + Acetoacetyl-CoA (R00238, EC 2.3.1.16, 2.3.1.9). Catalysed by acetyl-CoA C-acetyltransferase: CBP12_01925; acetyl-CoA acyltransferase: CBP12_10540, CBP12_02420.

[Further reactions]
Hexadecanoic acid <=> Palmitoyl-CoA. ATP + Hexadecanoic acid + CoA <=> AMP + Palmitoyl-CoA + Diphosphate (R01280, EC 6.2.1.3). Catalysed by long-chain-fatty-acid---CoA ligase: CBP12_03185.
(S)-3-Hydroxybutanoyl-CoA <=> (R)-3-Hydroxybutanoyl-CoA (R03276, EC 5.1.2.3). Catalysed by 3-hydroxyacyl-CoA dehydrogenase / enoyl-CoA hydratase / 3-hydroxybutyryl-CoA epimerase: CBP12_02425; 3-hydroxyacyl-CoA dehydrogenase / enoyl-CoA hydratase / 3-hydroxybutyryl-CoA epimerase / enoyl-CoA isomerase: CBP12_10545.
cis,cis-3,6-Dodecadienoyl-CoA <=> trans,cis-Lauro-2,6-dienoyl-CoA (R04756, EC 5.3.3.8). Catalysed by 3-hydroxyacyl-CoA dehydrogenase / enoyl-CoA hydratase / 3-hydroxybutyryl-CoA epimerase / enoyl-CoA isomerase: CBP12_10545.

[Modules complete in this genome]
beta-Oxidation, acyl-CoA synthesis (M00086)
beta-Oxidation (M00087)
